MapMan bin: Phytohormone action > signalling peptides
Species: Chara braunii
Database: MapMan bin assignment (PLAZA 5.0)
Identifier: 11.10
Parent bin: Phytohormone action
Child terms with annotated genes: Phytohormone action > signalling peptides > CRP (cysteine-rich-peptide) category (11)

Phytohormone action > signalling peptides > CRP (cysteine-rich-peptide) category (11):
CBR_g12687, CBR_g16067, CBR_g23138, CBR_g23143, CBR_g23445, CBR_g26486, CBR_g2981, CBR_g37368, CBR_g38040, CBR_g4001, CBR_g6561
